Spermidine biosynthesis in Terasakiella magnetica

Class: Amine and polyamine biosynthesis. Proteins placed by automatic annotation (unreviewed entries).

Sub-pathway: spermidine from putrescine
Step 1 of 1: spermidine synthase (EC 2.5.1.16). Genes: speE (MTBPR1_70168, A0A1C3RKW2)
  S-adenosyl 3-(methylsulfanyl)propylamine + putrescine = S-methyl-5'-thioadenosine + spermidine + H(+) [RHEA:12721]
